# Protein modification > phosphorylation > protein serine/threonine phosphatase superfamily > PPP Fe-Zn-dependent phosphatase families > PP4-class phosphatase complex > regulatory component PP4R2L

Organism: Pisum sativum
Source: MapMan bin assignment (PLAZA 5.0)

Genes assigned to this bin (4):
Psat1g047240 Psat1g047280 Psat7g171520 Psat1g047200

Identifier: 18.4.25.1.3.2
Parent bin: Protein modification > phosphorylation > protein serine/threonine phosphatase superfamily > PPP Fe-Zn-dependent phosphatase families > PP4-class phosphatase complex
